A KEGG organism pathway
Organism: Tepidimonas sp. HKU77 (Prokaryotes > Bacteria > Betaproteobacteria > Tepidimonas)
Projected from a reference pathway through KEGG orthologs, so not all of it need apply to this organism.
Only part of this genome's gene assignments is listed here.

[Reactions]
  Phenylpyruvate <=> L-Phenylalanine. L-Phenylalanine + 2-Oxoglutarate <=> Phenylpyruvate + L-Glutamate (R00694, EC 2.6.1.9). Catalysed by histidinol-phosphate aminotransferase: hisC (ACPP3B_03440).

This pathway is Phenylalanine metabolism - Tepidimonas sp. HKU77.
KEGG pathway tek00360
Class: Metabolism > Amino acid metabolism
